UMP biosynthesis via salvage pathway in Corallococcus carmarthensis

Class: Pyrimidine metabolism. Proteins placed by automatic annotation (unreviewed entries).

Sub-pathway: UMP from uracil
Step 1 of 1: uracil phosphoribosyltransferase (EC 2.4.2.9). Genes: upp (D7X32_16490, A0A3A8KEB1)
  UMP + diphosphate = 5-phospho-alpha-D-ribose 1-diphosphate + uracil [RHEA:13017]

Sub-pathway: UMP from uridine
Step 1 of 1: uridine/cytidine kinase (EC 2.7.1.48). Genes: D7X32_32465 (A0A3A8JQQ5)
  uridine + ATP = UMP + ADP + H(+) [RHEA:16825]
  cytidine + ATP = CMP + ADP + H(+) [RHEA:24674]
